A KEGG organism pathway
Organism: Serpentinimonas maccroryi (Prokaryotes > Bacteria > Betaproteobacteria > Serpentinimonas)
The steps and any description are KEGG's general ones. This genome's genes are matched to them by orthology.

[Reactions]
  L-Aspartate => 4-Phospho-L-aspartate. ATP + L-Aspartate <=> ADP + 4-Phospho-L-aspartate (R00480, EC 2.7.2.4). Catalysed by aspartate kinase: lysC (SMCB_1170).
  Sulfate => Adenylyl sulfate. ATP + Sulfate <=> Diphosphate + Adenylyl sulfate (R00529, EC 2.7.7.4). Catalysed by sulfate adenylyltransferase subunit 1: SMCB_1073; sulfate adenylyltransferase subunit 2: cysD-1 (SMCB_1072).
  Pyruvate + L-Aspartate 4-semialdehyde => (2S,4S)-4-Hydroxy-2,3,4,5-tetrahydrodipicolinate. L-Aspartate 4-semialdehyde + Pyruvate <=> (2S,4S)-4-Hydroxy-2,3,4,5-tetrahydrodipicolinate + H2O (R10147, EC 4.3.3.7). Catalysed by 4-hydroxy-tetrahydrodipicolinate synthase: dapA (SMCB_1151).
  (2S,4S)-4-Hydroxy-2,3,4,5-tetrahydrodipicolinate => 2,3,4,5-Tetrahydrodipicolinate. 2,3,4,5-Tetrahydrodipicolinate + NAD+ + H2O <=> (2S,4S)-4-Hydroxy-2,3,4,5-tetrahydrodipicolinate + NADH + H+ (R04198, EC 1.17.1.8). Catalysed by 4-hydroxy-tetrahydrodipicolinate reductase: dapB (SMCB_2299).
  (2S,4S)-4-Hydroxy-2,3,4,5-tetrahydrodipicolinate => 2,3,4,5-Tetrahydrodipicolinate. 2,3,4,5-Tetrahydrodipicolinate + NADP+ + H2O <=> (2S,4S)-4-Hydroxy-2,3,4,5-tetrahydrodipicolinate + NADPH + H+ (R04199, EC 1.17.1.8). Catalysed by 4-hydroxy-tetrahydrodipicolinate reductase: dapB.

[Other genes on the map]
  SMCB_1663: aspartate-semialdehyde dehydrogenase [K00133; EC 1.2.1.11]

This pathway is Monobactam biosynthesis - Serpentinimonas maccroryi.
KEGG pathway cbab00261
Class: Metabolism > Biosynthesis of other secondary metabolites
